Regulon: PSME_00034268 targets
Species: Pseudotsuga menziesii
Database: PlantRegMap
Method: promoter scan with the factor's binding motif, no further support

Genes with the motif in their promoter (702):
PSME_00042368, PSME_00005016, PSME_00050774, PSME_00036906, PSME_00055596, PSME_00049875, PSME_00032226, PSME_00037116, PSME_00022640, PSME_00011394, PSME_00015327, PSME_00027009, PSME_00022252, PSME_00052045, PSME_00043187, PSME_00046503, PSME_00013075, PSME_00007444, PSME_00056669, PSME_00013238, PSME_00048948, PSME_00053568, PSME_00017802, PSME_00031309, PSME_00050941,
PSME_00018936, PSME_00056289, PSME_00002732, PSME_00056674, PSME_00037449, PSME_00008458, PSME_00011666, PSME_00020928, PSME_00017627, PSME_00007539, PSME_00016540, PSME_00048233, PSME_00050490, PSME_00052071, PSME_00014326, PSME_00017741, PSME_00034381, PSME_00043693, PSME_00039825, PSME_00044930, PSME_00027385, PSME_00043671, PSME_00051307, PSME_00055362, PSME_00026133,
PSME_00017072, PSME_00029663, PSME_00054407, PSME_00009128, PSME_00045411, PSME_00007327, PSME_00046043, PSME_00023999, PSME_00006428, PSME_00053171, PSME_00004373, PSME_00022817, PSME_00001595, PSME_00010490, PSME_00020463, PSME_00047385, PSME_00036328, PSME_00053748, PSME_00025669, PSME_00002506, PSME_00008089, PSME_00039575, PSME_00052381, PSME_00008848, PSME_00025282,
PSME_00010377, PSME_00020601, PSME_00047579, PSME_00036287, PSME_00000059, PSME_00028077, PSME_00031943, PSME_00000892, PSME_00013196, PSME_00038196, PSME_00014067, PSME_00039528, PSME_00057130, PSME_00056504, PSME_00038224, PSME_00056615, PSME_00010289, PSME_00035745, PSME_00011665, PSME_00033690, PSME_00015054, PSME_00000626, PSME_00024377, PSME_00022540, PSME_00044846,
PSME_00039901, PSME_00020031, PSME_00005765, PSME_00010350, PSME_00051855, PSME_00051859, PSME_00016382, PSME_00043478, PSME_00026934, PSME_00010398, PSME_00008821, PSME_00001900, PSME_00009353, PSME_00001616, PSME_00021810, PSME_00018456, PSME_00041947, PSME_00027222, PSME_00026957, PSME_00024362, PSME_00021381, PSME_00018566, PSME_00015333, PSME_00032987, PSME_00018594,
PSME_00034161, PSME_00030371, PSME_00056626, PSME_00029865, PSME_00013567, PSME_00016525, PSME_00036526, PSME_00008168, PSME_00032161, PSME_00013302, PSME_00039861, PSME_00037831, PSME_00030544, PSME_00014637, PSME_00001163, PSME_00043621, PSME_00013424, PSME_00057113, PSME_00042269, PSME_00041240, PSME_00007257, PSME_00040036, PSME_00054149, PSME_00022791, PSME_00003230,
PSME_00003201, PSME_00014883, PSME_00042794, PSME_00013867, PSME_00052654, PSME_00026305, PSME_00035032, PSME_00012903, PSME_00002622, PSME_00001693, PSME_00008559, PSME_00011637, PSME_00000420, PSME_00006039, PSME_00050530, PSME_00035729, PSME_00055359, PSME_00010882, PSME_00047383, PSME_00006353, PSME_00040158, PSME_00025459, PSME_00007661, PSME_00011503, PSME_00011147,
PSME_00052079, PSME_00053299, PSME_00056751, PSME_00033267, PSME_00002046, PSME_00015035, PSME_00005868, PSME_00027307, PSME_00013152, PSME_00049599, PSME_00044138, PSME_00037365, PSME_00015633, PSME_00012137, PSME_00027104, PSME_00037135, PSME_00026915, PSME_00011327, PSME_00042542, PSME_00003957, PSME_00046175, PSME_00000164, PSME_00047870, PSME_00007112, PSME_00020122,
PSME_00043108, PSME_00024800, PSME_00034417, PSME_00022892, PSME_00013428, PSME_00017770, PSME_00040577, PSME_00038281, PSME_00041261, PSME_00042232, PSME_00007863, PSME_00015615, PSME_00003341, PSME_00032426, PSME_00000058, PSME_00028867, PSME_00012003, PSME_00042225, PSME_00052754, PSME_00036239, PSME_00053937, PSME_00016808, PSME_00038455, PSME_00021602, PSME_00032101,
PSME_00034021, PSME_00003927, PSME_00033051, PSME_00039520, PSME_00002361, PSME_00021163, PSME_00005466, PSME_00038504, PSME_00053595, PSME_00027853, PSME_00030319, PSME_00056961, PSME_00035288, PSME_00047066, PSME_00031172, PSME_00050650, PSME_00041937, PSME_00010264, PSME_00025896, PSME_00030987, PSME_00029426, PSME_00034707, PSME_00009915, PSME_00008048, PSME_00022338,
PSME_00019544, PSME_00049566, PSME_00031866, PSME_00040564, PSME_00013706, PSME_00004469, PSME_00009000, PSME_00055525, PSME_00030229, PSME_00009129, PSME_00033372, PSME_00027400, PSME_00020340, PSME_00039005, PSME_00031755, PSME_00053485, PSME_00037439, PSME_00046667, PSME_00026750, PSME_00018126, PSME_00019661, PSME_00024665, PSME_00053336, PSME_00028518, PSME_00005502,
PSME_00023868, PSME_00022023, PSME_00047318, PSME_00035175, PSME_00014978, PSME_00051538, PSME_00001183, PSME_00021570, PSME_00032874, PSME_00025973, PSME_00033090, PSME_00042841, PSME_00018938, PSME_00042462, PSME_00018320, PSME_00027848, PSME_00014650, PSME_00047953, PSME_00027974, PSME_00019779, PSME_00020262, PSME_00032913, PSME_00023333, PSME_00018648, PSME_00051454,
PSME_00004758, PSME_00019681, PSME_00047790, PSME_00013131, PSME_00032314, PSME_00032635, PSME_00044877, PSME_00038492, PSME_00034589, PSME_00044875, PSME_00051422, PSME_00026752, PSME_00007154, PSME_00004232, PSME_00014460, PSME_00026359, PSME_00044371, PSME_00002216, PSME_00034948, PSME_00005536, PSME_00043126, PSME_00035189, PSME_00005257, PSME_00007311, PSME_00045028,
PSME_00051195, PSME_00004903, PSME_00006557, PSME_00003196, PSME_00033280, PSME_00049901, PSME_00015102, PSME_00007795, PSME_00045984, PSME_00007146, PSME_00010811, PSME_00006600, PSME_00055287, PSME_00014236, PSME_00041343, PSME_00047113, PSME_00040167, PSME_00009586, PSME_00014456, PSME_00034188, PSME_00002702, PSME_00035683, PSME_00033864, PSME_00009978, PSME_00051539,
PSME_00010218, PSME_00055915, PSME_00009067, PSME_00054299, PSME_00036029, PSME_00007820, PSME_00056082, PSME_00012720, PSME_00039383, PSME_00057228, PSME_00034275, PSME_00005564, PSME_00031613, PSME_00035159, PSME_00010178, PSME_00021293, PSME_00027379, PSME_00029757, PSME_00001184, PSME_00044252, PSME_00013182, PSME_00018631, PSME_00015382, PSME_00026843, PSME_00050584,
PSME_00028296, PSME_00034804, PSME_00030098, PSME_00038666, PSME_00015926, PSME_00035441, PSME_00034702, PSME_00001340, PSME_00004669, PSME_00026684, PSME_00045200, PSME_00027482, PSME_00033872, PSME_00015112, PSME_00055350, PSME_00008290, PSME_00053337, PSME_00028799, PSME_00053196, PSME_00032776, PSME_00043687, PSME_00056658, PSME_00017908, PSME_00000852, PSME_00036741,
PSME_00019104, PSME_00055952, PSME_00005908, PSME_00042935, PSME_00044677, PSME_00007173, PSME_00018484, PSME_00012833, PSME_00040934, PSME_00018020, PSME_00040898, PSME_00029644, PSME_00019915, PSME_00015664, PSME_00039918, PSME_00029244, PSME_00018197, PSME_00029185, PSME_00001815, PSME_00027155, PSME_00013584, PSME_00031766, PSME_00043642, PSME_00008188, PSME_00017066,
PSME_00046304, PSME_00002197, PSME_00004624, PSME_00000830, PSME_00008137, PSME_00011118, PSME_00024239, PSME_00037136, PSME_00050157, PSME_00015834, PSME_00008926, PSME_00029230, PSME_00041994, PSME_00009104, PSME_00033361, PSME_00000218, PSME_00009744, PSME_00036137, PSME_00046109, PSME_00038230, PSME_00043998, PSME_00011901, PSME_00040733, PSME_00031109, PSME_00046974,
PSME_00040897, PSME_00055671, PSME_00053939, PSME_00017753, PSME_00038550, PSME_00053450, PSME_00020611, PSME_00037281, PSME_00043596, PSME_00005053, PSME_00008228, PSME_00028000, PSME_00034815, PSME_00005529, PSME_00029735, PSME_00010863, PSME_00024113, PSME_00050447, PSME_00015431, PSME_00014465, PSME_00012580, PSME_00055475, PSME_00042514, PSME_00035944, PSME_00030259,
PSME_00017302, PSME_00009944, PSME_00009972, PSME_00034314, PSME_00002287, PSME_00041212, PSME_00000724, PSME_00005538, PSME_00054821, PSME_00017963, PSME_00018780, PSME_00053327, PSME_00010399, PSME_00056569, PSME_00051298, PSME_00002374, PSME_00047308, PSME_00034949, PSME_00002653, PSME_00013054, PSME_00034855, PSME_00015381, PSME_00033683, PSME_00047159, PSME_00016884,
PSME_00052403, PSME_00024794, PSME_00032404, PSME_00055956, PSME_00036827, PSME_00045408, PSME_00015540, PSME_00052718, PSME_00018579, PSME_00000497, PSME_00015776, PSME_00005803, PSME_00051002, PSME_00023319, PSME_00011610, PSME_00050648, PSME_00024375, PSME_00034105, PSME_00017629, PSME_00030153, PSME_00047209, PSME_00045428, PSME_00028154, PSME_00051395, PSME_00016778,
PSME_00009805, PSME_00014448, PSME_00020464, PSME_00040861, PSME_00036675, PSME_00024526, PSME_00026702, PSME_00055599, PSME_00026956, PSME_00029888, PSME_00031882, PSME_00013880, PSME_00005055, PSME_00001877, PSME_00021046, PSME_00015187, PSME_00037937, PSME_00020664, PSME_00010463, PSME_00043593, PSME_00018249, PSME_00037225, PSME_00002589, PSME_00025450, PSME_00040992,
PSME_00041383, PSME_00049731, PSME_00005641, PSME_00014606, PSME_00040723, PSME_00010803, PSME_00008375, PSME_00016939, PSME_00000987, PSME_00035682, PSME_00008062, PSME_00013782, PSME_00009068, PSME_00030056, PSME_00004881, PSME_00053777, PSME_00013533, PSME_00024324, PSME_00035676, PSME_00000066, PSME_00016624, PSME_00024187, PSME_00048069, PSME_00021076, PSME_00003764,
PSME_00011632, PSME_00029856, PSME_00032510, PSME_00008184, PSME_00024253, PSME_00046462, PSME_00025296, PSME_00040214, PSME_00030477, PSME_00051217, PSME_00000794, PSME_00014038, PSME_00015978, PSME_00017648, PSME_00038908, PSME_00013178, PSME_00039007, PSME_00057057, PSME_00016229, PSME_00043038, PSME_00016847, PSME_00004671, PSME_00020426, PSME_00040386, PSME_00042469,
PSME_00022766, PSME_00042120, PSME_00021846, PSME_00023665, PSME_00049095, PSME_00039455, PSME_00042464, PSME_00024843, PSME_00042980, PSME_00044776, PSME_00002069, PSME_00036028, PSME_00009774, PSME_00047309, PSME_00056079, PSME_00034472, PSME_00033424, PSME_00052589, PSME_00042678, PSME_00002767, PSME_00038524, PSME_00018721, PSME_00012847, PSME_00056768, PSME_00023817,
PSME_00049490, PSME_00033961, PSME_00056931, PSME_00025849, PSME_00046522, PSME_00003735, PSME_00033375, PSME_00007701, PSME_00007709, PSME_00038491, PSME_00015659, PSME_00028919, PSME_00055935, PSME_00019202, PSME_00050408, PSME_00019436, PSME_00053089, PSME_00026544, PSME_00032185, PSME_00050239, PSME_00004958, PSME_00022189, PSME_00046790, PSME_00043799, PSME_00018663,
PSME_00031909, PSME_00056447, PSME_00033727, PSME_00052764, PSME_00041589, PSME_00009901, PSME_00055608, PSME_00053391, PSME_00051962, PSME_00024000, PSME_00044334, PSME_00011114, PSME_00026341, PSME_00038034, PSME_00035918, PSME_00021703, PSME_00014553, PSME_00022956, PSME_00042100, PSME_00039623, PSME_00031244, PSME_00016177, PSME_00026372, PSME_00039492, PSME_00000876,
PSME_00028826, PSME_00016777, PSME_00005561, PSME_00012365, PSME_00034361, PSME_00022232, PSME_00021195, PSME_00047707, PSME_00045413, PSME_00052023, PSME_00028509, PSME_00022375, PSME_00055862, PSME_00010207, PSME_00035456, PSME_00028682, PSME_00005236, PSME_00013180, PSME_00013749, PSME_00047340, PSME_00041316, PSME_00050071, PSME_00000508, PSME_00024379, PSME_00009118,
PSME_00033323, PSME_00012912
